Gut microbiome atlas model msp_0739c: Biosynthesis of unsaturated fatty acids
Organism: Prevotella timonensis (metagenomic species pangenome msp_0739c)
6 reactions.
The model file names no subsystems; reactions are grouped by the subsystem or pathway that their identifiers have in BiGG, VMH, KEGG or MetaCyc, so a group may be only a fragment of its pathway.

1. rxn07573, EC 1.1.1.-
   NADPH + H+ + 3-Oxostearoyl-CoA -> NADP + 3-Hydroxystearoyl-CoA  (cytosol)

2. fatty-acid-CoA thioesterase (octadecanoate) (rxn08444), EC 3.1.2.2
   H2O + strcoa -> CoA + H+ + ocdca  (cytosol)

3. Oleoyl-CoA hydrolase (rxn11711), EC 3.1.2.2
   H2O + Oleoyl-CoA -> CoA + H+ + Oleate  (cytosol)

4. Linoleoyl-CoA hydrolase (rxn11712), EC 3.1.2.2
   H2O + Linoleoyl-CoA -> CoA + H+ + Linoleate  (cytosol)

5. rxn11713, EC 3.1.2.2
   H2O + alpha-Linolenoyl-CoA -> CoA + H+ + Linolenate  (cytosol)

6. rxn11716, EC 3.1.2.2
   H2O + gamma-Linolenoyl-CoA -> CoA + H+ + Gamolenic acid  (cytosol)